A KEGG organism pathway
Organism: Phocaeicola dorei HS1_L_1_B_010 (Prokaryotes > Bacteria > Bacteroidota > Phocaeicola)
The steps and any description are KEGG's general ones. This genome's genes are matched to them by orthology.

Reactions
  Ammonia => L-Glutamine. ATP + L-Glutamate + Ammonia <=> ADP + Orthophosphate + L-Glutamine (R00253, EC 6.3.1.2). Catalysed by glutamine synthetase: EL88_07285, EL88_10490, EL88_10750.
  L-Glutamate <=> Ammonia. L-Glutamate + NADP+ + H2O <=> 2-Oxoglutarate + Ammonia + NADPH + H+ (R00248, EC 1.4.1.13, 1.4.1.4). Catalysed by glutamate dehydrogenase (NADP+): EL88_20350, EL88_20390; glutamate synthase (NADPH) large chain: EL88_14935; glutamate synthase (NADPH) small chain: EL88_11150, EL88_14940.
  L-Glutamine => L-Glutamate. 2 L-Glutamate + NADP+ <=> L-Glutamine + 2-Oxoglutarate + NADPH + H+ (R00114, EC 1.4.1.13). Catalysed by glutamate synthase (NADPH) large chain: EL88_14935; glutamate synthase (NADPH) small chain: EL88_11150, EL88_14940.
  CO2 => HCO3-. HCO3- + H+ <=> CO2 + H2O (R10092, EC 4.2.1.1). Catalysed by carbonic anhydrase: EL88_21155.
  Hydroxylamine => Ammonia. Ammonia + NAD+ + H2O <=> Hydroxylamine + NADH + H+ (R00143, EC 1.7.99.1). Catalysed by hydroxylamine reductase: EL88_07955.

The pathway described above: Nitrogen metabolism - Phocaeicola dorei HS1_L_1_B_010
KEGG pathway bdo00910
Class: Metabolism > Energy metabolism
